# Cysteine and methionine metabolism - Ceratosolen solmsi marchali (fig wasp)
KEGG pathway csol00270
Organism: Ceratosolen solmsi marchali (fig wasp) (Eukaryotes > Animals > Insects > Hymenoptera)
Projected from a reference pathway through KEGG orthologs, so not all of it need apply to this organism.
Class: Metabolism > Amino acid metabolism

Cysteine and methionine are sulfur-containing amino acids. Cysteine is synthesized from serine through different pathways in different organism groups. In bacteria and plants, cysteine is converted from serine (via acetylserine) by transfer of hydrogen sulfide. In animals, methionine-derived homocysteine is used as sulfur source and its condensation product with serine (cystathionine) is converted to cysteine. Cysteine is metabolized to pyruvate in multiple routes. Methionine is an essential amino acid, which animals cannot synthesize. In bacteria and plants, methionine is synthesized from aspartate. S-Adenosylmethionine (SAM), synthesized from methionine and ATP, is a methyl group donor in many important transfer reactions including DNA methylation for regulation of gene expression. SAM may also be used to regenerate methionine in the methionine salvage pathway.

Methionine degradation (module M00035, complete in this genome):
1) L-Methionine => S-Adenosyl-L-methionine. Orthophosphate + Diphosphate + S-Adenosyl-L-methionine <=> ATP + L-Methionine + H2O (R00177, EC 2.5.1.6). Catalysed by S-adenosylmethionine synthetase: Sam-S (105368176).
2) S-Adenosyl-L-methionine => S-Adenosyl-L-homocysteine. S-Adenosyl-L-methionine + DNA cytosine <=> S-Adenosyl-L-homocysteine + 5-Methylcytosine in DNA (R04858, EC 2.1.1.37). Catalysed by DNA (cytosine-5)-methyltransferase 1: 105368447, 105368794.
3) S-Adenosyl-L-homocysteine => L-Homocysteine. S-Adenosyl-L-homocysteine + H2O <=> Adenosine + L-Homocysteine (R00192, EC 3.13.2.1). Catalysed by adenosylhomocysteinase: Ahcy (105363181), 105366473.
4) L-Serine + L-Homocysteine => L-Cystathionine. L-Serine + L-Homocysteine <=> L-Cystathionine + H2O (R01290, EC 4.2.1.22). Catalysed by cystathionine beta-synthase: Cbs (105367239).

Methionine salvage pathway (module M00034, partly present):
1) L-Methionine => S-Adenosyl-L-methionine. Reaction R00177 (Sam-S), as in step 1 of module M00035.
2) S-Adenosyl-L-methionine => S-Adenosylmethioninamine. S-Adenosyl-L-methionine + H+ <=> S-Adenosylmethioninamine + CO2 (R00178, EC 4.1.1.50). Catalysed by S-adenosylmethionine decarboxylase: SamDC (105367534).
3) S-Adenosylmethioninamine => 5'-Methylthioadenosine. S-Adenosylmethioninamine + Putrescine <=> 5'-Methylthioadenosine + Spermidine (R01920, EC 2.5.1.16). Catalysed by spermidine synthase: SpdS (105366965).
4) 5'-Methylthioadenosine => 5-Methylthio-D-ribose. Reaction R01401. No gene is listed for this step.
5) 5-Methylthio-D-ribose => S-Methyl-5-thio-D-ribose 1-phosphate. Reaction R04143. No gene is listed for this step.
- Alternative to steps 4-5: 5'-Methylthioadenosine => S-Methyl-5-thio-D-ribose 1-phosphate. 5'-Methylthioadenosine + Orthophosphate <=> Adenine + S-Methyl-5-thio-D-ribose 1-phosphate (R01402, EC 2.4.2.28). Catalysed by 5'-methylthioadenosine phosphorylase: 105367644.
6) S-Methyl-5-thio-D-ribose 1-phosphate <=> S-Methyl-5-thio-D-ribulose 1-phosphate (R04420, EC 5.3.1.23). Catalysed by methylthioribose-1-phosphate isomerase: 105360951.
7) S-Methyl-5-thio-D-ribulose 1-phosphate => 2,3-Diketo-5-methylthiopentyl-1-phosphate. S-Methyl-5-thio-D-ribulose 1-phosphate <=> 2,3-Diketo-5-methylthiopentyl-1-phosphate + H2O (R07392, EC 4.2.1.109). Catalysed by methylthioribulose-1-phosphate dehydratase: 105359241.
8) 2,3-Diketo-5-methylthiopentyl-1-phosphate => 2-Hydroxy-3-keto-5-methylthiopentenyl-1-phosphate. Reaction R07393. No gene is listed for this step.
9) 2-Hydroxy-3-keto-5-methylthiopentenyl-1-phosphate => 1,2-Dihydroxy-5-(methylthio)pent-1-en-3-one. Reaction R07394. No gene is listed for this step.
- Alternative to steps 8-9: 2,3-Diketo-5-methylthiopentyl-1-phosphate => 1,2-Dihydroxy-5-(methylthio)pent-1-en-3-one. 2,3-Diketo-5-methylthiopentyl-1-phosphate + H2O <=> 1,2-Dihydroxy-5-(methylthio)pent-1-en-3-one + Orthophosphate (R07395, EC 3.1.3.77). Catalysed by enolase-phosphatase E1: Enoph (105364685).
10) 1,2-Dihydroxy-5-(methylthio)pent-1-en-3-one => 4-Methylthio-2-oxobutanoic acid. 1,2-Dihydroxy-5-(methylthio)pent-1-en-3-one + Oxygen <=> 4-Methylthio-2-oxobutanoic acid + Formate (R07364, EC 1.13.11.54). Catalysed by 1,2-dihydroxy-3-keto-5-methylthiopentene dioxygenase: Adi1 (105367943).
11) 4-Methylthio-2-oxobutanoic acid => L-Methionine. 4-Methylthio-2-oxobutanoic acid + L-Glutamate <=> L-Methionine + 2-Oxoglutarate (R07396, EC 2.6.1.5). Catalysed by tyrosine aminotransferase: Tat (105360064).

Further reactions:
- L-Cystathionine => L-Homocysteine. L-Cystathionine + H2O <=> L-Homocysteine + Ammonia + Pyruvate (R01286, EC 4.4.1.13). Catalysed by kynurenine---oxoglutarate transaminase / cysteine-S-conjugate beta-lyase / glutamine---phenylpyruvate transaminase: 105363748, Kyat (105368667).
- L-Cystathionine <=> L-Cysteine. L-Cystathionine + H2O <=> L-Cysteine + Ammonia + 2-Oxobutanoate (R01001, EC 4.4.1.1). Catalysed by cystathionine gamma-lyase: Cth (105365054).
- S-Adenosyl-L-methionine => S-Adenosyl-L-homocysteine. S-Adenosyl-L-methionine + Glycine <=> S-Adenosyl-L-homocysteine + Sarcosine (R00367, EC 2.1.1.20). Catalysed by glycine N-methyltransferase: Gnmt (105367921).
- S-Adenosylmethioninamine => 5'-Methylthioadenosine. S-Adenosylmethioninamine + Spermidine <=> 5'-Methylthioadenosine + Spermine (R02869, EC 2.5.1.22). Catalysed by spermine synthase: Sms (105366297).
- 1,2-Dihydroxy-5-(methylthio)pent-1-en-3-one => 3-(Methylthio)propanoate. 1,2-Dihydroxy-5-(methylthio)pent-1-en-3-one + Oxygen <=> 3-(Methylthio)propanoate + Formate + CO (R07363, EC 1.13.11.53). Catalysed by 1,2-dihydroxy-3-keto-5-methylthiopentene dioxygenase: Adi1.
- L-Homocysteine => L-Methionine. S-Methyl-L-methionine + L-Homocysteine <=> 2 L-Methionine (R11063, EC 2.1.1.10). Catalysed by homocysteine S-methyltransferase: 105367420.
- 2-Oxobutanoate <=> (S)-2-Aminobutanoate. (S)-2-Aminobutanoate + 2-Oxoglutarate <=> 2-Oxobutanoate + L-Glutamate (R10991, EC 2.6.1.42). Catalysed by branched-chain amino acid aminotransferase: Bcat (105364935).
- (S)-2-Aminobutanoate => gamma-L-Glutamyl-L-2-aminobutyrate. ATP + L-Glutamate + (S)-2-Aminobutanoate <=> ADP + Orthophosphate + gamma-L-Glutamyl-L-2-aminobutyrate (R10993, EC 6.3.2.2). Catalysed by glutamate---cysteine ligase catalytic subunit: Gclc (105361048); glutamate---cysteine ligase regulatory subunit: Gclm (105363496).
- gamma-L-Glutamyl-L-2-aminobutyrate => Ophthalmate. ATP + gamma-L-Glutamyl-L-2-aminobutyrate + Glycine <=> ADP + Orthophosphate + Ophthalmate (R10994, EC 6.3.2.3). Catalysed by glutathione synthase: 105364754.
- 2-Oxobutanoate <=> (S)-2-Aminobutanoate. L-Alanine + 2-Oxobutanoate <=> Pyruvate + (S)-2-Aminobutanoate (R10992, EC 2.6.1.44). Catalysed by alanine-glyoxylate transaminase / (R)-3-amino-2-methylpropionate-pyruvate transaminase: 105366494.
- L-Cysteine <=> Pyruvate. L-Cysteine + H2O <=> Hydrogen sulfide + Pyruvate + Ammonia (R00782, EC 4.4.1.1, 4.4.1.13). Catalysed by kynurenine---oxoglutarate transaminase / cysteine-S-conjugate beta-lyase / glutamine---phenylpyruvate transaminase: 105363748, Kyat; cystathionine gamma-lyase: Cth.
- L-Cysteine => 3-Sulfino-L-alanine. L-Cysteine + Oxygen <=> 3-Sulfino-L-alanine (R00893, EC 1.13.11.20). Catalysed by cysteine dioxygenase: 105365069.
- 3-Sulfino-L-alanine => 3-Sulfinylpyruvate. 3-Sulfino-L-alanine + 2-Oxoglutarate <=> 3-Sulfinylpyruvate + L-Glutamate (R02619, EC 2.6.1.1). Catalysed by aspartate aminotransferase, cytoplasmic: Got1 (105361848); aspartate aminotransferase, mitochondrial: Got2 (105367496).
- Mercaptopyruvate => 3-Mercaptolactate. 3-Mercaptolactate + NAD+ <=> Mercaptopyruvate + NADH + H+ (R03104, EC 1.1.1.27). Catalysed by L-lactate dehydrogenase: 105360209.
- L-Cysteine <=> Mercaptopyruvate. L-Cysteine + 2-Oxoglutarate <=> Mercaptopyruvate + Glutamate (R00896, EC 2.6.1.1). Catalysed by aspartate aminotransferase, cytoplasmic: Got1; aspartate aminotransferase, mitochondrial: Got2.
- L-Cysteate <=> 3-Sulfopyruvate. L-Cysteate + 2-Oxoglutarate <=> 3-Sulfopyruvate + L-Glutamate (R02433, EC 2.6.1.1). Catalysed by aspartate aminotransferase, cytoplasmic: Got1; aspartate aminotransferase, mitochondrial: Got2.
- L-Cystine => Thiocysteine. L-Cystine + H2O <=> Pyruvate + Ammonia + Thiocysteine (R02408, EC 4.4.1.1, 4.4.1.13). Catalysed by kynurenine---oxoglutarate transaminase / cysteine-S-conjugate beta-lyase / glutamine---phenylpyruvate transaminase: 105363748, Kyat; cystathionine gamma-lyase: Cth.
- O-Phospho-L-serine <=> 3-Phosphonooxypyruvate. O-Phospho-L-serine + 2-Oxoglutarate <=> 3-Phosphonooxypyruvate + L-Glutamate (R04173, EC 2.6.1.52). Catalysed by phosphoserine aminotransferase: 105360973.
- 3-Phosphonooxypyruvate <=> 3-Phospho-D-glycerate. 3-Phospho-D-glycerate + NAD+ <=> 3-Phosphonooxypyruvate + NADH + H+ (R01513, EC 1.1.1.95). Catalysed by D-3-phosphoglycerate dehydrogenase / 2-oxoglutarate reductase: 105359126.
- (2R)-3-Sulfolactate <=> 3-Sulfopyruvate. (2R)-3-Sulfolactate + NAD+ <=> 3-Sulfopyruvate + NADH + H+ (R07136, EC 1.1.1.37). Catalysed by malate dehydrogenase: Mdh1 (105360230); malate dehydrogenase: 105364641, Mdh2 (105366728), 105366780.

Compounds on the reference map, across all species:
S-Adenosyl-L-methionine; S-Adenosyl-L-homocysteine; Pyruvate; L-Alanine; L-Aspartate; Glutathione; Sulfate; L-Serine; L-Methionine; Sulfite; L-Cysteine; 2-Oxobutanoate; L-Homocysteine; 5'-Methylthioadenosine; 3-Phospho-D-glycerate; L-Homoserine; Hydrogen sulfide; Methanethiol; L-Aspartate 4-semialdehyde; L-Cystine; L-Cysteate; 3-Sulfino-L-alanine; D-Cysteine; Mercaptopyruvate; O-Acetyl-L-serine; O-Phospho-L-serine; O-Acetyl-L-homoserine; O-Phospho-L-homoserine; O-Succinyl-L-homoserine; S-Adenosylmethioninamine; 4-Methylthio-2-oxobutanoic acid; 1-Aminocyclopropane-1-carboxylate; L-Homocystine; Thiocysteine; Dehydroalanine; L-Cystathionine; (S)-2-Aminobutanoate; L-Methionine S-oxide; 4-Phospho-L-aspartate; 5-Methylthio-D-ribose; N-Formylmethionine; 3-Phosphonooxypyruvate; S-Inosyl-L-homocysteine; S-Ribosyl-L-homocysteine; S-Methyl-5-thio-D-ribose 1-phosphate; S-Methyl-5-thio-D-ribulose 1-phosphate; Nicotianamine; Aminoacyl-L-methionine; S-Glutathionyl-L-cysteine; 3-Sulfinylpyruvate; 3-Sulfopyruvate; 3-Mercaptolactate; S-Sulfo-L-cysteine; Ethylene; 3-(Methylthio)propanoate; Sulfur dioxide; 1-Deoxy-D-xylulose 5-phosphate; HSO3-; (S)-3-Sulfolactate; (2R)-3-Sulfolactate; 1,2-Dihydroxy-5-(methylthio)pent-1-en-3-one; 2,3-Diketo-5-methylthiopentyl-1-phosphate; 2-Hydroxy-3-keto-5-methylthiopentenyl-1-phosphate; N-Acyl-L-homoserine lactone; 5'-S-Methyl-5'-thioinosine; gamma-L-Glutamyl-L-2-aminobutyrate; Ophthalmate; S-Methyl-1-thio-D-xylulose 5-phosphate

Modules complete in this genome:
- Methionine degradation (M00035)
- Cysteine biosynthesis, homocysteine + serine => cysteine (M00338)

Related pathways:
- Glycolysis / Gluconeogenesis; Alanine, aspartate and glutamate metabolism; Glycine, serine and threonine metabolism; Valine, leucine and isoleucine biosynthesis; Taurine and hypotaurine metabolism; Glutathione metabolism; Pyruvate metabolism; Propanoate metabolism; Pantothenate and CoA biosynthesis; Terpenoid backbone biosynthesis; Sulfur metabolism
